Aeromonas veronii isolate SMC9U

Carbohydrate-active enzymes of this genome, by CAZy family (locus or protein name [GenBank protein]).
Taxonomy ID: 654
Lineage: cellular organisms; Bacteria; Pseudomonadati; Pseudomonadota; Gammaproteobacteria; Aeromonadales; Aeromonadaceae; Aeromonas
Glycoside Hydrolases (GH) in 44 proteins; GlycosylTransferases (GT) in 29 proteins; Carbohydrate Esterases (CE) in 4 proteins; Auxiliary Activitys (AA) in 2 proteins; Carbohydrate-Binding Modules (CBM) in 19 proteins

GH1 (2): LHJMPILO_02421 (BglC) [CAJ1841920.1]; LHJMPILO_03511 (GmuD) [CAJ1884386.1]
GH2 (1): LHJMPILO_00169 (LacZ) [CAJ1762097.1]
GH3 (1): LHJMPILO_03507 [CAJ1884274.1]
GH9 (1): LHJMPILO_01207 [CAJ1795818.1]
GH13 (5): LHJMPILO_00587 (NplT) [CAJ1774281.1]; LHJMPILO_01128 (Trec_1) [CAJ1793218.1]; LHJMPILO_03095 (MalS) [CAJ1868394.1]; LHJMPILO_03770 (Trec_2) [CAJ1895125.1]; LHJMPILO_02134 (TaM) [CAJ1830723.1]
GH16 (1): LHJMPILO_01434 (fragment) [CAJ1804182.1]
GH18+CBM5+CBM5 (2): LHJMPILO_00988 [CAJ1788259.1]; LHJMPILO_00984 [CAJ1788133.1]
GH19+CBM5 (1): LHJMPILO_02108 [CAJ1829705.1]
GH20 (2): LHJMPILO_01205 (ExoI) [CAJ1795733.1]; LHJMPILO_02765 (ChB) [CAJ1855163.1]
GH23 (7): LHJMPILO_03884 (Mltf_5) [CAJ1899179.1]; LHJMPILO_02527 (Mltf_3) [CAJ1845962.1]; LHJMPILO_00449 [CAJ1769675.1]; LHJMPILO_01416 (Mltf_1) [CAJ1803639.1]; LHJMPILO_00676 (MltC) [CAJ1777549.1]; LHJMPILO_03357 (Mltf_4) [CAJ1878702.1]; LHJMPILO_02736 (SlT) [CAJ1854102.1]
GH23+CBM50+CBM50 (1): LHJMPILO_01444 (MltD) [CAJ1804587.1]
GH32 (1): LHJMPILO_02842 (ScrB) [CAJ1858205.1]
GH36 (1): LHJMPILO_02300 [CAJ1837057.1]
GH38 (1): LHJMPILO_01856 (MngB) [CAJ1820240.1]
GH73 (1): LHJMPILO_02693 (FlgJ) [CAJ1852455.1]
GH77 (1): LHJMPILO_00755 (MalQ) [CAJ1780168.1]
GH84 (1): LHJMPILO_02811 [CAJ1857027.1]
GH102 (1): LHJMPILO_02127 (MltA) [CAJ1830455.1]
GH103 (2): LHJMPILO_02753 (Mltb_2) [CAJ1854697.1]; LHJMPILO_01034 (Mltb_1) [CAJ1789745.1]
GH108 (1): LHJMPILO_01994 [CAJ1825453.1]
GHnc (2): LHJMPILO_03576 [CAJ1886962.1]; LHJMPILO_00884 [CAJ1784831.1]
GT1 (1): LHJMPILO_03468 [CAJ1882846.1]
GT2 (5): LHJMPILO_03092 [CAJ1868269.1]; LHJMPILO_03719 (PgaC) [CAJ1893434.1]; LHJMPILO_00133 [CAJ1761194.1]; LHJMPILO_02868 [CAJ1859299.1]; LHJMPILO_02364 [CAJ1839637.1]
GT4 (5): LHJMPILO_02366 (Msha_3) [CAJ1839686.1]; LHJMPILO_02349 (Msha_1) [CAJ1839012.1]; LHJMPILO_02865 (Msha_4) [CAJ1859165.1]; LHJMPILO_02363 (Msha_2) [CAJ1839594.1]; LHJMPILO_02348 [CAJ1838970.1]
GT4+CE4 (1): LHJMPILO_00131 [CAJ1761149.1]
GT5 (1): LHJMPILO_03749 (GlgA) [CAJ1894499.1]
GT9 (1): LHJMPILO_00096 [CAJ1760304.1]
GT19 (1): LHJMPILO_03148 (LpxB) [CAJ1870541.1]
GT28 (1): LHJMPILO_00460 (Murg_1) [CAJ1770062.1]
GT35 (1): LHJMPILO_01875 (MalP) [CAJ1820955.1]
GT51 (4): LHJMPILO_00785 (MrcB) [CAJ1781153.1]; LHJMPILO_02045 (MtgA) [CAJ1827204.1]; LHJMPILO_01495 (PbpC) [CAJ1806523.1]; LHJMPILO_01105 (MrcA) [CAJ1792323.1]
GT104 (1): LHJMPILO_01071 [CAJ1791113.1]
GT119 (2): LHJMPILO_01035 (MrdB) [CAJ1789785.1]; LHJMPILO_00459 (FtsW) [CAJ1770025.1]
GT121 (2): LHJMPILO_00132 [CAJ1761173.1]; LHJMPILO_02350 [CAJ1839055.1]
GTnc (3): LHJMPILO_02353 [CAJ1839181.1]; LHJMPILO_01513 (Murg_2) [CAJ1807275.1]; LHJMPILO_03094 [CAJ1868351.1]
CE4+GH153 (1): LHJMPILO_03720 (PgaB) [CAJ1893474.1]
CE9 (1): LHJMPILO_02768 (NagA) [CAJ1855302.1]
CE11 (1): LHJMPILO_00465 (LpxC) [CAJ1770227.1]
AA10 (1): LHJMPILO_03727 (Gbpa_2) (fragment) [CAJ1893685.1]
AA10+CBM73 (1): LHJMPILO_03728 (Gbpa_3) (fragment) [CAJ1893728.1]
CBM4+GH9 (1): LHJMPILO_03508 (CelK) [CAJ1884286.1]
CBM5 (1): LHJMPILO_00997 (fragment) [CAJ1788395.1]
CBM5+CBM5 (1): LHJMPILO_00989 (StcE) [CAJ1788298.1]
CBM5+GH19+CBM73 (1): LHJMPILO_00990 (Gbpa_1) [CAJ1788316.1]
CBM34+GH13 (1): LHJMPILO_00177 (MalZ) [CAJ1762320.1]
CBM41+CBM48+GH13 (1): LHJMPILO_03704 (Glgx_3) [CAJ1892877.1]
CBM48+GH13 (3): LHJMPILO_01929 (Glgx_2) [CAJ1823164.1]; LHJMPILO_00753 (Glgx_1) [CAJ1780085.1]; LHJMPILO_00754 (GlgB) [CAJ1780126.1]
CBM50+CBM50 (2): LHJMPILO_03411 [CAJ1880616.1]; LHJMPILO_00859 [CAJ1783853.1]
CBMnc (1): LHJMPILO_00088 [CAJ1760070.1]